RNA biosynthesis > transcriptional regulation > MYB  transcription factor superfamily > transcription factor (REVEILLE)
Digitaria exilis, MapMan bin assignment (PLAZA 5.0)

Identifier: 15.5.2.4
Parent bin: RNA biosynthesis > transcriptional regulation > MYB  transcription factor superfamily

Genes assigned to this bin (20):
- Dexi1A01G0023310
- Dexi1A01G0023470
- Dexi1B01G0022310
- Dexi1B01G0022500
- Dexi3A01G0012530
- Dexi3B01G0012690
- Dexi4A01G0020420
- Dexi4A01G0024400
- Dexi4B01G0019840
- Dexi4B01G0023710
- Dexi5A01G0004930
- Dexi5B01G0006310
- Dexi6A01G0004710
- Dexi6B01G0004370
- Dexi7A01G0016770
- Dexi7B01G0017410
- Dexi9A01G0010930
- Dexi9A01G0010940
- Dexi9B01G0010450
- Dexi9B01G0010460
